# Xylene degradation - Rhizobium gallicum bv. gallicum
KEGG pathway rga00622
Organism: Rhizobium gallicum bv. gallicum (Prokaryotes > Bacteria > Alphaproteobacteria > Rhizobium)
The steps and any description are KEGG's general ones. This genome's genes are matched to them by orthology.
Class: Metabolism > Xenobiotics biodegradation and metabolism

Reactions
- 4-Methylbenzyl alcohol => p-Tolualdehyde. 4-Methylbenzyl alcohol + NAD+ <=> p-Tolualdehyde + NADH + H+ (R05282, EC 1.1.1.90). Catalysed by aryl-alcohol dehydrogenase: RGR602_PA00054, RGR602_PC00776, RGR602_PA00116, RGR602_PA00121.
- 2-Methylbenzyl alcohol => 2-Methylbenzaldehyde. 2-Methylbenzyl alcohol + NAD+ <=> 2-Methylbenzaldehyde + NADH + H+ (R05348, EC 1.1.1.90). Catalysed by aryl-alcohol dehydrogenase: RGR602_PA00054, RGR602_PC00776, RGR602_PA00116, RGR602_PA00121.
- 3-Methylbenzyl alcohol => 3-Methylbenzaldehyde. 3-Methylbenzyl alcohol + NAD+ <=> 3-Methylbenzaldehyde + NADH + H+ (R05347, EC 1.1.1.90). Catalysed by aryl-alcohol dehydrogenase: RGR602_PA00054, RGR602_PC00776, RGR602_PA00116, RGR602_PA00121.
- 4-Methylcatechol => 2-Hydroxy-5-methyl-cis,cis-muconic semialdehyde. 4-Methylcatechol + Oxygen <=> 2-Hydroxy-5-methyl-cis,cis-muconic semialdehyde (R05295, EC 1.13.11.2). Catalysed by catechol 2,3-dioxygenase: RGR602_CH01156.
- 2-Hydroxy-5-methyl-cis,cis-muconate <=> 2-Oxo-5-methyl-cis-muconate (R05389, EC 5.3.2.6). Catalysed by 4-oxalocrotonate tautomerase: RGR602_CH01954, RGR602_PC01900.
- 2,3-Dihydroxytoluene => 2-Hydroxy-6-keto-2,4-heptadienoate. 2,3-Dihydroxytoluene + Oxygen <=> 2-Hydroxy-6-keto-2,4-heptadienoate (R04089, EC 1.13.11.2). Catalysed by catechol 2,3-dioxygenase: RGR602_CH01156.
